# Biosynthesis of various plant secondary metabolites - Allorhizobium ampelinum
KEGG pathway avi00999
Organism: Allorhizobium ampelinum (Prokaryotes > Bacteria > Alphaproteobacteria > Allorhizobium)
Derived from the reference map by orthology, which does not show that the pathway is active here.
Class: Metabolism > Biosynthesis of other secondary metabolites

Reactions:
- L-Methionine => S-Adenosyl-L-methionine. Orthophosphate + Diphosphate + S-Adenosyl-L-methionine <=> ATP + L-Methionine + H2O (R00177, EC 2.5.1.6). Catalysed by S-adenosylmethionine synthetase: metK (Avi_0444).
- cis-beta-D-Glucosyl-2-hydroxycinnamate => cis-2-Hydroxycinnamate. cis-beta-D-Glucosyl-2-hydroxycinnamate + H2O <=> cis-2-Hydroxycinnamate + D-Glucose (R04998, EC 3.2.1.21). Catalysed by beta-glucosidase: Avi_0107, Avi_6257; beta-glucosidase: bgl (Avi_3827), bgl (Avi_5087).
- 3-Dehydroshikimate => 3,5-Dehydroshikimate. 3-Dehydroshikimate + NADP+ <=> 3,5-Dehydroshikimate + NADPH + H+ (R12885, EC 1.1.1.25). Catalysed by shikimate dehydrogenase: aroE (Avi_0004).
